# Phytohormone action > signalling peptides > NCRP (non-cysteine-rich-peptide) category > GLV/RGF/CLEL-peptide activity > RGF-precursor polypeptide

Organism: Spirodela polyrhiza
Source: MapMan bin assignment (MapMan store resource 545)

Genes assigned to this bin (2):
- spipo1g0079900
- spipo12g0015500

Identifier: 11.10.1.8.1
Parent bin: Phytohormone action > signalling peptides > NCRP (non-cysteine-rich-peptide) category > GLV/RGF/CLEL-peptide activity
